A KEGG organism pathway
Organism: Lysinibacillus canaveralius 3P01SB
Derived from the reference map by orthology, which does not show that the pathway is active here.
Only part of this genome's gene assignments is listed here.

Reactions
* L-Threonine => 2-Oxobutanoate. L-Threonine <=> 2-Oxobutanoate + Ammonia (R00996, EC 4.3.1.19). Catalysed by threonine dehydratase: ilvA (AA0Y26_01920).

Name of this pathway: Valine, leucine and isoleucine biosynthesis - Lysinibacillus canaveralius 3P01SB
KEGG pathway lcan00290
Class: Metabolism > Amino acid metabolism

Modules complete in this genome
* Isoleucine biosynthesis, threonine => 2-oxobutanoate => isoleucine (M00570)
